# Protein biosynthesis > ribosome biogenesis > small ribosomal subunit (SSU) > SSU proteome > component eS24

Organism: Chenopodium quinoa
Source: MapMan bin assignment (MapMan store resource 546)

Genes assigned to this bin (4):
- aur62023978-ra
- aur62028608-ra
- aur62031776-ra
- aur62032333-ra

Identifier: 17.1.3.1.26
Parent bin: Protein biosynthesis > ribosome biogenesis > small ribosomal subunit (SSU) > SSU proteome
